Organism: Paraburkholderia dioscoreae. Proteins placed by automatic annotation (unreviewed entries).

Sub-pathway: isopentenyl diphosphate from 1-deoxy-D-xylulose 5-phosphate
Step 1 of 6: 1-deoxy-D-xylulose-5-phosphate reductoisomerase (EC 1.1.1.267). Genes: dxr (PDMSB3_2587, A0A5Q4ZE13)
  2-C-methyl-D-erythritol 4-phosphate + NADP(+) = 1-deoxy-D-xylulose 5-phosphate + NADPH + H(+) [RHEA:13717]
Step 2 of 6: 2-C-methyl-D-erythritol 4-phosphate cytidylyltransferase (EC 2.7.7.60). Genes: ispD (PDMSB3_1983, A0A5Q4ZCY2)
  2-C-methyl-D-erythritol 4-phosphate + CTP + H(+) = 4-CDP-2-C-methyl-D-erythritol + diphosphate [RHEA:13429]
Step 3 of 6: 4-(cytidine 5'-diphospho)-2-C-methyl-D-erythritol kinase (EC 2.7.1.148). Genes: ispE (PDMSB3_0412, A0A5Q4ZA85)
  4-CDP-2-C-methyl-D-erythritol + ATP = 4-CDP-2-C-methyl-D-erythritol 2-phosphate + ADP + H(+) [RHEA:18437]
Step 4 of 6: 2-C-methyl-D-erythritol 2,4-cyclodiphosphate synthase (EC 4.6.1.12). Genes: ispF (PDMSB3_1984, A0A5Q4ZFN5)
  4-CDP-2-C-methyl-D-erythritol 2-phosphate = 2-C-methyl-D-erythritol 2,4-cyclic diphosphate + CMP [RHEA:23864]
Step 5 of 6: (E)-4-hydroxy-3-methylbut-2-enyl-diphosphate synthase (flavodoxin) (EC 1.17.7.3). Genes: ispG (PDMSB3_2825, A0A5Q4YTJ9)
  (2E)-4-hydroxy-3-methylbut-2-enyl diphosphate + oxidized [flavodoxin] + H2O + 2 H(+) = 2-C-methyl-D-erythritol 2,4-cyclic diphosphate + reduced [flavodoxin] [RHEA:43604]
Step 6 of 6: 4-hydroxy-3-methylbut-2-enyl diphosphate reductase (EC 1.17.7.4). Genes: ispH (PDMSB3_3543, A0A5Q4ZEV2), ispH (PDMSB3_3359, A0A5Q4ZP18)
  isopentenyl diphosphate + 2 oxidized [2Fe-2S]-[ferredoxin] + H2O = (2E)-4-hydroxy-3-methylbut-2-enyl diphosphate + 2 reduced [2Fe-2S]-[ferredoxin] + 2 H(+) [RHEA:24488]
  dimethylallyl diphosphate + 2 oxidized [2Fe-2S]-[ferredoxin] + H2O = (2E)-4-hydroxy-3-methylbut-2-enyl diphosphate + 2 reduced [2Fe-2S]-[ferredoxin] + 2 H(+) [RHEA:24825]

Pathway: isopentenyl diphosphate biosynthesis via DXP pathway (isoprenoid biosynthesis) in Paraburkholderia dioscoreae.
